Fatty acid biosynthesis in Chondromyces crocatus

Class: Lipid metabolism. Proteins placed by automatic annotation (unreviewed entries).

Member: beta-ketoacyl-[acyl-carrier-protein] synthase III (EC 2.3.1.180). Genes: fabH (CMC5_041140, A0A0K1EGG3), fabH (CMC5_060910, A0A0K1ELT8), fabH (CMC5_060030, A0A0K1EMB4)
  malonyl-[ACP] + acetyl-CoA + H(+) = 3-oxobutanoyl-[ACP] + CO2 + CoA [RHEA:12080]
Member: beta-ketoacyl-[acyl-carrier-protein] synthase I (EC 2.3.1.41); beta-ketoacyl-[acyl-carrier-protein] synthase II (EC 2.3.1.179). Genes: fabH (CMC5_041180, A0A0K1EGH0)
  a fatty acyl-[ACP] + malonyl-[ACP] + H(+) = a 3-oxoacyl-[ACP] + holo-[ACP] + CO2 [RHEA:22836]
  (9Z)-hexadecenoyl-[ACP] + malonyl-[ACP] + H(+) = 3-oxo-(11Z)-octadecenoyl-[ACP] + holo-[ACP] + CO2 [RHEA:55040]
Other members. Genes: acpP (CMC5_041170, A0A0K1EGI7), CMC5_051040 (A0A0K1EJT1)
